Organism: Zoysia japonica ssp. nagirizaki
Source: MapMan bin assignment (PLAZA 5.0)

Genes assigned to this bin (4):
Zjn_sc00009.1.g00720.1.sm.mkhc, Zjn_sc00034.1.g00890.1.sm.mkhc, Zjn_sc00039.1.g05290.1.sm.mkhc, Zjn_sc00140.1.g00250.1.am.mkhc

MapMan bin: Coenzyme metabolism > NAD/NADP biosynthesis > NAD kinase
Identifier: 7.9.5
Parent bin: Coenzyme metabolism > NAD/NADP biosynthesis
